Organism: Maritimibacter alkaliphilus HTCC2654. Proteins placed by automatic annotation (unreviewed entries).

Member: tRNA (guanine(46)-N(7))-methyltransferase (EC 2.1.1.33). Genes: trmB (RB2654_18176, A3VLA4)
  guanosine(46) in tRNA + S-adenosyl-L-methionine = N(7)-methylguanosine(46) in tRNA + S-adenosyl-L-homocysteine [RHEA:42708]

Pathway: N(7)-methylguanine-tRNA biosynthesis (trna modification) in Maritimibacter alkaliphilus HTCC2654.
